Methylamine degradation in Flavobacterium hercynium

Class: One-carbon metabolism. Proteins placed by automatic annotation (unreviewed entries).

Other members. Genes: B0A66_06135 (A0A226HI95)
